Clusters of the STRING functional association network
Organism: Kosakonia cowanii
Each line gives the genes, then the name.

APZ03671.1 (Ferredoxin); APZ03794.1 (Lipase); APZ04071.1 (Hypothetical protein); APZ04572.1 (Pitrilysin); APZ04855.1 (Hypothetical protein); APZ05167.1 (Peptidase M16); APZ05393.1 (Flavodoxin); APZ05943.1 (NAD(P)-dependent oxidoreductase); APZ05947.1 (NADH oxidoreductase); APZ06004.1 (Hypothetical protein); APZ06175.1 (Esterase); APZ06587.1 (Alpha/beta hydrolase); nuoN (NADH-quinone oxidoreductase subunit N); APZ07342.1 (NADH-quinone oxidoreductase subunit M); APZ07343.1 (NADH-quinone oxidoreductase subunit L); nuoK (NADH-quinone oxidoreductase subunit K); APZ07345.1 (NADH:ubiquinone oxidoreductase subunit J); nuoI (NADH-quinone oxidoreductase subunit I); nuoH (NADH-quinone oxidoreductase subunit H); nuoG (NADH-quinone oxidoreductase subunit G); nuoF (NADH-quinone oxidoreductase subunit F); nuoE (NADH-quinone oxidoreductase subunit E); nuoC (NADH-quinone oxidoreductase subunit C/D); nuoB-2 (NADH dehydrogenase); nuoA (NADH-quinone oxidoreductase subunit A); APZ07441.1 (Hypothetical protein); APZ07446.1 (NmrA family transcriptional regulator); APZ07517.1 (Oxidoreductase FeS-binding subunit) -> Mixed, incl. Quinone, and Alpha/beta hydrolase fold
APZ03671.1 (Ferredoxin); APZ03794.1 (Lipase); APZ04071.1 (Hypothetical protein); APZ04572.1 (Pitrilysin); APZ04855.1 (Hypothetical protein); APZ05167.1 (Peptidase M16); APZ05943.1 (NAD(P)-dependent oxidoreductase); APZ06587.1 (Alpha/beta hydrolase); nuoN (NADH-quinone oxidoreductase subunit N); APZ07342.1 (NADH-quinone oxidoreductase subunit M); APZ07343.1 (NADH-quinone oxidoreductase subunit L); nuoK (NADH-quinone oxidoreductase subunit K); APZ07345.1 (NADH:ubiquinone oxidoreductase subunit J); nuoI (NADH-quinone oxidoreductase subunit I); nuoH (NADH-quinone oxidoreductase subunit H); nuoG (NADH-quinone oxidoreductase subunit G); nuoF (NADH-quinone oxidoreductase subunit F); nuoE (NADH-quinone oxidoreductase subunit E); nuoC (NADH-quinone oxidoreductase subunit C/D); nuoB-2 (NADH dehydrogenase); nuoA (NADH-quinone oxidoreductase subunit A); APZ07441.1 (Hypothetical protein) -> Mixed, incl. Quinone, and Peptidase M16 inactive domain
APZ03671.1 (Ferredoxin); APZ04071.1 (Hypothetical protein); APZ04572.1 (Pitrilysin); APZ04855.1 (Hypothetical protein); nuoN (NADH-quinone oxidoreductase subunit N); APZ07342.1 (NADH-quinone oxidoreductase subunit M); APZ07343.1 (NADH-quinone oxidoreductase subunit L); nuoK (NADH-quinone oxidoreductase subunit K); APZ07345.1 (NADH:ubiquinone oxidoreductase subunit J); nuoI (NADH-quinone oxidoreductase subunit I); nuoH (NADH-quinone oxidoreductase subunit H); nuoG (NADH-quinone oxidoreductase subunit G); nuoF (NADH-quinone oxidoreductase subunit F); nuoE (NADH-quinone oxidoreductase subunit E); nuoC (NADH-quinone oxidoreductase subunit C/D); nuoB-2 (NADH dehydrogenase); nuoA (NADH-quinone oxidoreductase subunit A) -> Quinone, and Proton-conducting membrane transporter
nuoN (NADH-quinone oxidoreductase subunit N); APZ07342.1 (NADH-quinone oxidoreductase subunit M); APZ07343.1 (NADH-quinone oxidoreductase subunit L); nuoK (NADH-quinone oxidoreductase subunit K); APZ07345.1 (NADH:ubiquinone oxidoreductase subunit J); nuoI (NADH-quinone oxidoreductase subunit I); nuoH (NADH-quinone oxidoreductase subunit H); nuoG (NADH-quinone oxidoreductase subunit G); nuoF (NADH-quinone oxidoreductase subunit F); nuoE (NADH-quinone oxidoreductase subunit E); nuoB-2 (NADH dehydrogenase); nuoA (NADH-quinone oxidoreductase subunit A) -> Quinone, and Proton-conducting membrane transporter
APZ07343.1 (NADH-quinone oxidoreductase subunit L); nuoK (NADH-quinone oxidoreductase subunit K); APZ07345.1 (NADH:ubiquinone oxidoreductase subunit J); nuoI (NADH-quinone oxidoreductase subunit I); nuoH (NADH-quinone oxidoreductase subunit H); nuoG (NADH-quinone oxidoreductase subunit G) -> Quinone
nuoN (NADH-quinone oxidoreductase subunit N); APZ07342.1 (NADH-quinone oxidoreductase subunit M); nuoF (NADH-quinone oxidoreductase subunit F); nuoE (NADH-quinone oxidoreductase subunit E); nuoB-2 (NADH dehydrogenase); nuoA (NADH-quinone oxidoreductase subunit A) -> NADH dehydrogenase (ubiquinone) activity
APZ03671.1 (Ferredoxin); APZ04071.1 (Hypothetical protein); APZ04572.1 (Pitrilysin); APZ04855.1 (Hypothetical protein); nuoC (NADH-quinone oxidoreductase subunit C/D) -> Mixed, incl. 4Fe-4S dicluster domain, and Respiratory-chain NADH dehydrogenase, 49 Kd subunit
APZ04247.1 (Spermidine/putrescine ABC transporter substrate-binding protein); APZ04248.1 (Formate dehydrogenase subunit alpha); hypF (Carbamoyltransferase HypF); APZ04494.1 (Formate dehydrogenase subunit alpha); hydN (Formate dehydrogenase); hycI (Hydrogenase maturation peptidase HycI); hycH (Required for the maturation of the formate hydrogenlyase complex); nuoB (Formate hydrogenlyase); APZ04512.1 (Electron transfer protein for hydrogenase-3); hycE (Hydrogenase 3 large subunit); hycD (Hydrogenase 3 membrane subunit); APZ04515.1 (Formate hydrogenlyase); hycA (Transcriptional regulator); hypA (Hydrogenase maturation nickel metallochaperone HypA); hypB (Hydrogenase accessory protein HypB); APZ04519.1 (Hydrogenase assembly chaperone); hypD (Hydrogenase formation protein HypD); hypE (Hydrogenase expression/formation protein HypE); flhA (Transcriptional regulator FhlA); APZ06141.1 (FAD-dependent oxidoreductase) -> Mixed, incl. Formate dehydrogenase complex, and Protein maturation
APZ04247.1 (Spermidine/putrescine ABC transporter substrate-binding protein); APZ04248.1 (Formate dehydrogenase subunit alpha); APZ04494.1 (Formate dehydrogenase subunit alpha); hydN (Formate dehydrogenase); nuoB (Formate hydrogenlyase); APZ04512.1 (Electron transfer protein for hydrogenase-3); hycE (Hydrogenase 3 large subunit); hycD (Hydrogenase 3 membrane subunit); APZ04515.1 (Formate hydrogenlyase); hycA (Transcriptional regulator) -> Formate dehydrogenase complex, and 4Fe-4S binding domain
nuoB (Formate hydrogenlyase); APZ04512.1 (Electron transfer protein for hydrogenase-3); hycE (Hydrogenase 3 large subunit); hycD (Hydrogenase 3 membrane subunit); APZ04515.1 (Formate hydrogenlyase) -> Formate dehydrogenase complex, and 4Fe-4S binding domain
hypA (Hydrogenase maturation nickel metallochaperone HypA); hypB (Hydrogenase accessory protein HypB); APZ04519.1 (Hydrogenase assembly chaperone); hypD (Hydrogenase formation protein HypD); hypE (Hydrogenase expression/formation protein HypE) -> GTPase complex, and ATPase complex
fdhD (Sulfurtransferase FdhD); APZ03789.1 (Sulfate ABC transporter substrate-binding protein); fdnG (Formate dehydrogenase-N subunit alpha); fdxH (Formate dehydrogenase subunit beta); APZ03792.1 (Formate dehydrogenase cytochrome b556 subunit); fdhE (Formate dehydrogenase accessory protein FdhE); BWI95_07460 (Hypothetical protein); selA (L-seryl-tRNA(Sec) selenium transferase); APZ05136.1 (Catalyzes the reduction of trimethylamine-N-oxide to form trimethylami); mnmH (tRNA 2-selenouridine(34) synthase MnmH); APZ05933.1 (CbbBc protein); selD (Selenide, water dikinase SelD); dmsD (DMSO reductase maturation protein DsmD); APZ06409.1 (Dimethylsulfoxide reductase); dmsB (Dimethylsulfoxide reductase, chain B); APZ06411.1 (Dimethyl sulfoxide reductase subunit A); APZ06471.1 (Sulfate ABC transporter substrate-binding protein); fdnG-2 (Formate dehydrogenase-N subunit alpha); fdxH-2 (Formate dehydrogenase subunit beta); APZ06474.1 (Formate dehydrogenase subunit gamma); APZ06816.1 (Hypothetical protein); APZ06819.1 (Hypothetical protein); APZ06820.1 (Formate dehydrogenase subunit alpha); ygfK (Putative selenate reductase subunit YgfK) -> Mixed, incl. Formate dehydrogenase (NAD+) activity, and Anaerobic respiration
fdhD (Sulfurtransferase FdhD); APZ03789.1 (Sulfate ABC transporter substrate-binding protein); fdnG (Formate dehydrogenase-N subunit alpha); fdxH (Formate dehydrogenase subunit beta); APZ03792.1 (Formate dehydrogenase cytochrome b556 subunit); fdhE (Formate dehydrogenase accessory protein FdhE); BWI95_07460 (Hypothetical protein); APZ05136.1 (Catalyzes the reduction of trimethylamine-N-oxide to form trimethylami); APZ05933.1 (CbbBc protein); dmsD (DMSO reductase maturation protein DsmD); APZ06409.1 (Dimethylsulfoxide reductase); dmsB (Dimethylsulfoxide reductase, chain B); APZ06411.1 (Dimethyl sulfoxide reductase subunit A); APZ06471.1 (Sulfate ABC transporter substrate-binding protein); fdnG-2 (Formate dehydrogenase-N subunit alpha); fdxH-2 (Formate dehydrogenase subunit beta); APZ06474.1 (Formate dehydrogenase subunit gamma); ygfK (Putative selenate reductase subunit YgfK) -> Formate dehydrogenase (NAD+) activity, and Anaerobic respiration
APZ03789.1 (Sulfate ABC transporter substrate-binding protein); fdnG (Formate dehydrogenase-N subunit alpha); fdxH (Formate dehydrogenase subunit beta); APZ03792.1 (Formate dehydrogenase cytochrome b556 subunit); fdhE (Formate dehydrogenase accessory protein FdhE); BWI95_07460 (Hypothetical protein); APZ05136.1 (Catalyzes the reduction of trimethylamine-N-oxide to form trimethylami); APZ06471.1 (Sulfate ABC transporter substrate-binding protein); fdnG-2 (Formate dehydrogenase-N subunit alpha); fdxH-2 (Formate dehydrogenase subunit beta); APZ06474.1 (Formate dehydrogenase subunit gamma); ygfK (Putative selenate reductase subunit YgfK) -> Formate dehydrogenase (NAD+) activity, and Formate dehydrogenase N, transmembrane
APZ03789.1 (Sulfate ABC transporter substrate-binding protein); fdnG (Formate dehydrogenase-N subunit alpha); fdxH (Formate dehydrogenase subunit beta); APZ03792.1 (Formate dehydrogenase cytochrome b556 subunit); fdhE (Formate dehydrogenase accessory protein FdhE) -> Formate dehydrogenase (cytochrome-c-553) activity, and 4Fe-4S dicluster domain
APZ05406.1 (Hypothetical protein); BWI95_11060 (Protoheme IX farnesyltransferase); APZ05544.1 (Cytochrome o ubiquinol oxidase subunit III); APZ05545.1 (Cytochrome ubiquinol oxidase subunit I); APZ05546.1 (Cytochrome ubiquinol oxidase subunit II); cydA (Cytochrome bd-I ubiquinol oxidase subunit I); APZ05789.1 (Cytochrome d ubiquinol oxidase subunit II); cydX (Cyd operon protein YbgT); APZ06557.1 (Cytochrome ubiquinol oxidase subunit I); cydB (Cytochrome d ubiquinol oxidase subunit II); APZ06559.1 (DUF2474 domain-containing protein); APZ06817.1 (Cytochrome D oxidase subunit II); APZ06818.1 (Cytochrome ubiquinol oxidase subunit I) -> Aerobic electron transport chain, and Cytochrome bo3 ubiquinol oxidase activity
cydA (Cytochrome bd-I ubiquinol oxidase subunit I); APZ05789.1 (Cytochrome d ubiquinol oxidase subunit II); APZ06557.1 (Cytochrome ubiquinol oxidase subunit I); cydB (Cytochrome d ubiquinol oxidase subunit II); APZ06817.1 (Cytochrome D oxidase subunit II); APZ06818.1 (Cytochrome ubiquinol oxidase subunit I) -> Aerobic electron transport chain
APZ05406.1 (Hypothetical protein); BWI95_11060 (Protoheme IX farnesyltransferase); APZ05544.1 (Cytochrome o ubiquinol oxidase subunit III); APZ05545.1 (Cytochrome ubiquinol oxidase subunit I); APZ05546.1 (Cytochrome ubiquinol oxidase subunit II) -> Cytochrome bo3 ubiquinol oxidase activity
APZ03608.1 (Molybdenum ABC transporter substrate-binding protein); mobA (Molybdenum cofactor guanylyltransferase MobA); APZ03808.1 (Molybdopterin-guanine dinucleotide biosynthesis protein B); APZ03963.1 (Molybdopterin adenylyltransferase); nirD (Nitrite reductase (NAD(P)H) small subunit); APZ05291.1 (Nitrite reductase large subunit); APZ05453.1 (CTP--molybdopterin cytidylyltransferase); APZ05454.1 (Hypothetical protein); APZ05455.1 (Xanthine dehydrogenase); APZ05456.1 (Molybdopterin dehydrogenase); APZ05457.1 (Aldehyde dehydrogenase iron-sulfur subunit); modF (Molybdate ABC transporter ATP-binding protein ModF); APZ05812.1 (Molybdenum-dependent transcriptional regulator); APZ05814.1 (Molybdate ABC transporter substrate-binding protein); modB (Molybdate ABC transporter permease); modC (Molybdenum ABC transporter ATP-binding protein); moaA (Hypothetical protein); moaB (Molybdenum cofactor biosynthesis protein); moaC (Cyclic pyranopterin monophosphate synthase accessory protein); moaD (Molybdopterin synthase sulfur carrier subunit); moaE (Molybdenum cofactor biosynthesis protein MoaE); moeB (Molybdopterin-synthase adenylyltransferase MoeB); APZ05889.1 (Molybdopterin molybdotransferase); hcp (Hydroxylamine reductase); APZ06525.1 (Nitrate reductase); ntrB (Nitrate ABC transporter ATP-binding protein); APZ06527.1 (Nitrate/bicarbonate ABC transporter substrate-binding protein); APZ06528.1 (Transcription antitermination regulator); narI (Respiratory nitrate reductase subunit gamma); narJ (Nitrate reductase molybdenum cofactor assembly chaperone); narH (Nitrate reductase subunit beta); APZ06734.1 (Nitrate reductase subunit alpha); APZ06735.1 (Nitrate/nitrite transporter); BWI95_21355 (Carbamate kinase); APZ07457.1 (CTP--molybdopterin cytidylyltransferase); APZ07458.1 ((2Fe-2S)-binding protein); APZ07459.1 (Aldehyde oxidase); APZ07460.1 (DNA-binding protein) -> Mixed, incl. Molybdopterin cofactor metabolic process, and Nitrogen metabolism
APZ03608.1 (Molybdenum ABC transporter substrate-binding protein); mobA (Molybdenum cofactor guanylyltransferase MobA); APZ03808.1 (Molybdopterin-guanine dinucleotide biosynthesis protein B); APZ03963.1 (Molybdopterin adenylyltransferase); nirD (Nitrite reductase (NAD(P)H) small subunit); APZ05291.1 (Nitrite reductase large subunit); modF (Molybdate ABC transporter ATP-binding protein ModF); APZ05812.1 (Molybdenum-dependent transcriptional regulator); APZ05814.1 (Molybdate ABC transporter substrate-binding protein); modB (Molybdate ABC transporter permease); modC (Molybdenum ABC transporter ATP-binding protein); moaA (Hypothetical protein); moaB (Molybdenum cofactor biosynthesis protein); moaC (Cyclic pyranopterin monophosphate synthase accessory protein); moaD (Molybdopterin synthase sulfur carrier subunit); moaE (Molybdenum cofactor biosynthesis protein MoaE); moeB (Molybdopterin-synthase adenylyltransferase MoeB); APZ05889.1 (Molybdopterin molybdotransferase); hcp (Hydroxylamine reductase); APZ06525.1 (Nitrate reductase); ntrB (Nitrate ABC transporter ATP-binding protein); APZ06527.1 (Nitrate/bicarbonate ABC transporter substrate-binding protein); APZ06528.1 (Transcription antitermination regulator); narI (Respiratory nitrate reductase subunit gamma); narJ (Nitrate reductase molybdenum cofactor assembly chaperone); narH (Nitrate reductase subunit beta); APZ06734.1 (Nitrate reductase subunit alpha); APZ06735.1 (Nitrate/nitrite transporter) -> Molybdopterin cofactor metabolic process, and Nitrogen metabolism
APZ03608.1 (Molybdenum ABC transporter substrate-binding protein); mobA (Molybdenum cofactor guanylyltransferase MobA); APZ03808.1 (Molybdopterin-guanine dinucleotide biosynthesis protein B); APZ03963.1 (Molybdopterin adenylyltransferase); modF (Molybdate ABC transporter ATP-binding protein ModF); APZ05812.1 (Molybdenum-dependent transcriptional regulator); APZ05814.1 (Molybdate ABC transporter substrate-binding protein); modB (Molybdate ABC transporter permease); modC (Molybdenum ABC transporter ATP-binding protein); moaA (Hypothetical protein); moaB (Molybdenum cofactor biosynthesis protein); moaC (Cyclic pyranopterin monophosphate synthase accessory protein); moaD (Molybdopterin synthase sulfur carrier subunit); moaE (Molybdenum cofactor biosynthesis protein MoaE); moeB (Molybdopterin-synthase adenylyltransferase MoeB); APZ05889.1 (Molybdopterin molybdotransferase) -> Molybdopterin cofactor metabolic process, and Molybdate ion transport
APZ03963.1 (Molybdopterin adenylyltransferase); moaA (Hypothetical protein); moaB (Molybdenum cofactor biosynthesis protein); moaC (Cyclic pyranopterin monophosphate synthase accessory protein); moaE (Molybdenum cofactor biosynthesis protein MoaE); APZ05889.1 (Molybdopterin molybdotransferase) -> Molybdopterin cofactor metabolic process
APZ03608.1 (Molybdenum ABC transporter substrate-binding protein); modF (Molybdate ABC transporter ATP-binding protein ModF); APZ05814.1 (Molybdate ABC transporter substrate-binding protein); modB (Molybdate ABC transporter permease); modC (Molybdenum ABC transporter ATP-binding protein) -> Molybdate ion transport
nirD (Nitrite reductase (NAD(P)H) small subunit); APZ05291.1 (Nitrite reductase large subunit); hcp (Hydroxylamine reductase); APZ06525.1 (Nitrate reductase); ntrB (Nitrate ABC transporter ATP-binding protein); APZ06527.1 (Nitrate/bicarbonate ABC transporter substrate-binding protein); APZ06528.1 (Transcription antitermination regulator); narI (Respiratory nitrate reductase subunit gamma); narJ (Nitrate reductase molybdenum cofactor assembly chaperone); narH (Nitrate reductase subunit beta); APZ06734.1 (Nitrate reductase subunit alpha); APZ06735.1 (Nitrate/nitrite transporter) -> Nitrate metabolic process, and Nitrogen metabolism
narI (Respiratory nitrate reductase subunit gamma); narJ (Nitrate reductase molybdenum cofactor assembly chaperone); narH (Nitrate reductase subunit beta); APZ06734.1 (Nitrate reductase subunit alpha); APZ06735.1 (Nitrate/nitrite transporter) -> Nitrate reductase complex, and Nitrate assimilation
APZ05453.1 (CTP--molybdopterin cytidylyltransferase); APZ05454.1 (Hypothetical protein); APZ05455.1 (Xanthine dehydrogenase); APZ05456.1 (Molybdopterin dehydrogenase); APZ05457.1 (Aldehyde dehydrogenase iron-sulfur subunit); BWI95_21355 (Carbamate kinase); APZ07457.1 (CTP--molybdopterin cytidylyltransferase); APZ07458.1 ((2Fe-2S)-binding protein); APZ07459.1 (Aldehyde oxidase); APZ07460.1 (DNA-binding protein) -> Mixed, incl. XdhC and CoxI family, and [2Fe-2S] binding domain
APZ05453.1 (CTP--molybdopterin cytidylyltransferase); APZ05454.1 (Hypothetical protein); APZ05455.1 (Xanthine dehydrogenase); APZ05456.1 (Molybdopterin dehydrogenase); APZ05457.1 (Aldehyde dehydrogenase iron-sulfur subunit) -> Mixed, incl. XdhC and CoxI family, and [2Fe-2S] binding domain
iscX (Fe-S cluster assembly protein IscX); fdx (Ferredoxin, 2Fe-2S type, ISC system); hscA (Fe-S protein assembly chaperone HscA); hscB (Co-chaperone HscB); iscA (Iron-sulfur cluster assembly protein IscA); iscU (Iron-sulfur cluster scaffold-like protein); iscS (Cysteine desulfurase); iscR (Fe-S cluster assembly transcriptional regulator IscR); erpA (Iron-sulfur cluster insertion protein ErpA); djlA (Molecular chaperone DjlA); APZ04451.1 (Transcriptional regulator); APZ04452.1 (Hypothetical protein); csdA (Cysteine sulfinate desulfinase); csdE (Cysteine desulfurase, sulfur acceptor subunit CsdE); ygfZ (Folate-binding protein); APZ04704.1 (Fe(2+)-trafficking protein); APZ05091.1 (Hypothetical protein); APZ05094.1 (Rhodanese-like domain-containing protein); APZ05095.1 (Glutaredoxin 3); secB (Protein-export chaperone SecB); APZ05112.1 (Hypothetical protein); tusA (Sulfurtransferase TusA); nfuA (Fe-S biogenesis protein NfuA); APZ05317.1 (Hypothetical protein); tusD (Sulfurtransferase TusD); tusC (Sulfurtransferase TusC); tusB (tRNA 2-thiouridine(34) synthase TusB); thiI (tRNA 4-thiouridine(8) synthase ThiI); bolA (Positive transcriptional regulator of morphogenetic pathway); tusE (Sulfurtransferase TusE); mnmA (tRNA 2-thiouridine(34) synthase MnmA); sufA (Fe-S cluster assembly scaffold SufA); sufB (Fe-S cluster assembly protein SufB); sufC (Fe-S cluster assembly ATPase SufC); sufD (Fe-S cluster assembly protein SufD); sufS (Bifunctional cysteine desulfurase/selenocysteine lyase); sufE (Cysteine desufuration protein SufE); APZ06333.1 (Glutaredoxin); APZ06740.1 (Hypothetical protein); APZ07079.1 (Hypothetical protein); APZ07080.1 (Hypothetical protein); yedF (SirA-like protein); apbC (Fe-S-binding ATPase) -> Mixed, incl. Iron-sulfur cluster assembly, and Sulfur relay system
iscX (Fe-S cluster assembly protein IscX); fdx (Ferredoxin, 2Fe-2S type, ISC system); hscA (Fe-S protein assembly chaperone HscA); hscB (Co-chaperone HscB); iscA (Iron-sulfur cluster assembly protein IscA); iscU (Iron-sulfur cluster scaffold-like protein); iscS (Cysteine desulfurase); iscR (Fe-S cluster assembly transcriptional regulator IscR); erpA (Iron-sulfur cluster insertion protein ErpA); djlA (Molecular chaperone DjlA); csdA (Cysteine sulfinate desulfinase); csdE (Cysteine desulfurase, sulfur acceptor subunit CsdE); ygfZ (Folate-binding protein); APZ04704.1 (Fe(2+)-trafficking protein); APZ05112.1 (Hypothetical protein); tusA (Sulfurtransferase TusA); nfuA (Fe-S biogenesis protein NfuA); APZ05317.1 (Hypothetical protein); tusD (Sulfurtransferase TusD); tusC (Sulfurtransferase TusC); tusB (tRNA 2-thiouridine(34) synthase TusB); thiI (tRNA 4-thiouridine(8) synthase ThiI); bolA (Positive transcriptional regulator of morphogenetic pathway); tusE (Sulfurtransferase TusE); mnmA (tRNA 2-thiouridine(34) synthase MnmA); sufA (Fe-S cluster assembly scaffold SufA); sufB (Fe-S cluster assembly protein SufB); sufC (Fe-S cluster assembly ATPase SufC); sufD (Fe-S cluster assembly protein SufD); sufS (Bifunctional cysteine desulfurase/selenocysteine lyase); sufE (Cysteine desufuration protein SufE); APZ06333.1 (Glutaredoxin); APZ06740.1 (Hypothetical protein); APZ07079.1 (Hypothetical protein); APZ07080.1 (Hypothetical protein); yedF (SirA-like protein); apbC (Fe-S-binding ATPase) -> Iron-sulfur cluster assembly, and Sulfur relay system
iscX (Fe-S cluster assembly protein IscX); fdx (Ferredoxin, 2Fe-2S type, ISC system); hscA (Fe-S protein assembly chaperone HscA); hscB (Co-chaperone HscB); iscA (Iron-sulfur cluster assembly protein IscA); iscU (Iron-sulfur cluster scaffold-like protein); iscS (Cysteine desulfurase); iscR (Fe-S cluster assembly transcriptional regulator IscR); erpA (Iron-sulfur cluster insertion protein ErpA); djlA (Molecular chaperone DjlA); csdA (Cysteine sulfinate desulfinase); csdE (Cysteine desulfurase, sulfur acceptor subunit CsdE); ygfZ (Folate-binding protein); APZ04704.1 (Fe(2+)-trafficking protein); nfuA (Fe-S biogenesis protein NfuA); bolA (Positive transcriptional regulator of morphogenetic pathway); sufA (Fe-S cluster assembly scaffold SufA); sufB (Fe-S cluster assembly protein SufB); sufC (Fe-S cluster assembly ATPase SufC); sufD (Fe-S cluster assembly protein SufD); sufS (Bifunctional cysteine desulfurase/selenocysteine lyase); sufE (Cysteine desufuration protein SufE); APZ06333.1 (Glutaredoxin); apbC (Fe-S-binding ATPase) -> Iron-sulfur cluster assembly, and BolA-like protein
iscX (Fe-S cluster assembly protein IscX); fdx (Ferredoxin, 2Fe-2S type, ISC system); hscA (Fe-S protein assembly chaperone HscA); hscB (Co-chaperone HscB); iscA (Iron-sulfur cluster assembly protein IscA); iscU (Iron-sulfur cluster scaffold-like protein); iscS (Cysteine desulfurase); iscR (Fe-S cluster assembly transcriptional regulator IscR); djlA (Molecular chaperone DjlA); csdA (Cysteine sulfinate desulfinase); csdE (Cysteine desulfurase, sulfur acceptor subunit CsdE); nfuA (Fe-S biogenesis protein NfuA); sufA (Fe-S cluster assembly scaffold SufA); sufB (Fe-S cluster assembly protein SufB); sufC (Fe-S cluster assembly ATPase SufC); sufD (Fe-S cluster assembly protein SufD); sufS (Bifunctional cysteine desulfurase/selenocysteine lyase); sufE (Cysteine desufuration protein SufE) -> Iron-sulfur cluster assembly, and Tellurite resistance protein TerB
iscX (Fe-S cluster assembly protein IscX); fdx (Ferredoxin, 2Fe-2S type, ISC system); hscA (Fe-S protein assembly chaperone HscA); hscB (Co-chaperone HscB); iscA (Iron-sulfur cluster assembly protein IscA); iscU (Iron-sulfur cluster scaffold-like protein); iscS (Cysteine desulfurase) -> Iron-sulfur cluster assembly
sufB (Fe-S cluster assembly protein SufB); sufC (Fe-S cluster assembly ATPase SufC); sufD (Fe-S cluster assembly protein SufD); sufS (Bifunctional cysteine desulfurase/selenocysteine lyase); sufE (Cysteine desufuration protein SufE) -> Iron-sulfur cluster assembly complex, and Fe-S metabolism associated domain
erpA (Iron-sulfur cluster insertion protein ErpA); ygfZ (Folate-binding protein); APZ04704.1 (Fe(2+)-trafficking protein); bolA (Positive transcriptional regulator of morphogenetic pathway); APZ06333.1 (Glutaredoxin); apbC (Fe-S-binding ATPase) -> Mixed, incl. Glutaredoxin, and BolA-like protein
APZ05112.1 (Hypothetical protein); tusA (Sulfurtransferase TusA); APZ05317.1 (Hypothetical protein); tusD (Sulfurtransferase TusD); tusC (Sulfurtransferase TusC); tusB (tRNA 2-thiouridine(34) synthase TusB); thiI (tRNA 4-thiouridine(8) synthase ThiI); tusE (Sulfurtransferase TusE); mnmA (tRNA 2-thiouridine(34) synthase MnmA); APZ06740.1 (Hypothetical protein); APZ07079.1 (Hypothetical protein); APZ07080.1 (Hypothetical protein); yedF (SirA-like protein) -> Sulfur relay system, and Sulphur transport
